DTTP biosynthesis in Terrimicrobium sacchariphilum

Class: Pyrimidine metabolism. Proteins placed by automatic annotation (unreviewed entries).

Member: thymidylate synthase (EC 2.1.1.45). Genes: thyA (TSACC_21905, A0A146GA26)
  dUMP + (6R)-5,10-methylene-5,6,7,8-tetrahydrofolate = 7,8-dihydrofolate + dTMP [RHEA:12104]
